Cysteine and methionine metabolism - Riemerella columbina
KEGG pathway rcl00270
Organism: Riemerella columbina (Prokaryotes > Bacteria > Bacteroidota > Riemerella)
The steps and any description are KEGG's general ones. This genome's genes are matched to them by orthology.
Class: Metabolism > Amino acid metabolism

[Methionine degradation (module M00035, partly present)]
Step 1: L-Methionine => S-Adenosyl-L-methionine. Orthophosphate + Diphosphate + S-Adenosyl-L-methionine <=> ATP + L-Methionine + H2O (R00177, EC 2.5.1.6). Catalysed by S-adenosylmethionine synthetase: metK (NYR17_09140).
Step 2: S-Adenosyl-L-methionine => S-Adenosyl-L-homocysteine. Reaction R04858. No gene is listed for this step.
Step 3: S-Adenosyl-L-homocysteine => L-Homocysteine. Reaction R00192. No gene is listed for this step.
Step 4: L-Serine + L-Homocysteine => L-Cystathionine. L-Serine + L-Homocysteine <=> L-Cystathionine + H2O (R01290, EC 4.2.1.22). Catalysed by cystathionine beta-synthase: NYR17_06310.

[Further reactions]
* 5'-Methylthioadenosine => 5-Methylthio-D-ribose. 5'-Methylthioadenosine + H2O <=> Adenine + 5-Methylthio-D-ribose (R01401, EC 3.2.2.9). Catalysed by adenosylhomocysteine nucleosidase: NYR17_07800.
* L-Aspartate => 4-Phospho-L-aspartate. ATP + L-Aspartate <=> ADP + 4-Phospho-L-aspartate (R00480, EC 2.7.2.4). Catalysed by aspartate kinase: NYR17_07635.
* 4-Phospho-L-aspartate => L-Aspartate 4-semialdehyde. L-Aspartate 4-semialdehyde + Orthophosphate + NADP+ <=> 4-Phospho-L-aspartate + NADPH + H+ (R02291, EC 1.2.1.11). Catalysed by aspartate-semialdehyde dehydrogenase: NYR17_08775.
* S-Adenosyl-L-homocysteine => S-Ribosyl-L-homocysteine. S-Adenosyl-L-homocysteine + H2O <=> S-Ribosyl-L-homocysteine + Adenine (R00194, EC 3.2.2.9). Catalysed by adenosylhomocysteine nucleosidase: NYR17_07800.
* L-Serine <=> O-Acetyl-L-serine. L-Serine + Acetyl-CoA <=> O-Acetyl-L-serine + CoA (R00586, EC 2.3.1.30). Catalysed by serine O-acetyltransferase: NYR17_09520.
* 2-Oxobutanoate <=> (S)-2-Aminobutanoate. (S)-2-Aminobutanoate + 2-Oxoglutarate <=> 2-Oxobutanoate + L-Glutamate (R10991, EC 2.6.1.42). Catalysed by branched-chain amino acid aminotransferase: NYR17_05700.
* 3-Sulfino-L-alanine => 3-Sulfinylpyruvate. 3-Sulfino-L-alanine + 2-Oxoglutarate <=> 3-Sulfinylpyruvate + L-Glutamate (R02619, EC 2.6.1.1). Catalysed by aspartate aminotransferase: NYR17_04410, NYR17_06515, NYR17_01700.
* Mercaptopyruvate => Pyruvate. Mercaptopyruvate + Thioredoxin <=> Hydrogen sulfide + Pyruvate + Thioredoxin disulfide (R03105, EC 2.8.1.2). Catalysed by thiosulfate/3-mercaptopyruvate sulfurtransferase: NYR17_08790.
* L-Cysteine <=> Mercaptopyruvate. L-Cysteine + 2-Oxoglutarate <=> Mercaptopyruvate + Glutamate (R00896, EC 2.6.1.1). Catalysed by aspartate aminotransferase: NYR17_04410, NYR17_06515, NYR17_01700.
* L-Cysteate <=> 3-Sulfopyruvate. L-Cysteate + 2-Oxoglutarate <=> 3-Sulfopyruvate + L-Glutamate (R02433, EC 2.6.1.1). Catalysed by aspartate aminotransferase: NYR17_04410, NYR17_06515, NYR17_01700.
* L-Serine => Dehydroalanine. L-Serine <=> Dehydroalanine + H2O (R00590, EC 4.3.1.17). Catalysed by L-serine dehydratase: NYR17_05080.
* O-Phospho-L-serine <=> 3-Phosphonooxypyruvate. O-Phospho-L-serine + 2-Oxoglutarate <=> 3-Phosphonooxypyruvate + L-Glutamate (R04173, EC 2.6.1.52). Catalysed by phosphoserine aminotransferase: serC (NYR17_06680).
* 3-Phosphonooxypyruvate <=> 3-Phospho-D-glycerate. 3-Phospho-D-glycerate + NAD+ <=> 3-Phosphonooxypyruvate + NADH + H+ (R01513, EC 1.1.1.95). Catalysed by D-3-phosphoglycerate dehydrogenase / 2-oxoglutarate reductase: NYR17_06685, NYR17_08895.
* 1-Aminocyclopropane-1-carboxylate => 2-Oxobutanoate. 1-Aminocyclopropane-1-carboxylate + H2O <=> 2-Oxobutanoate + Ammonia (R00997, EC 3.5.99.7). Catalysed by 1-aminocyclopropane-1-carboxylate deaminase: NYR17_03255.
* L-Methionine S-oxide => L-Methionine. L-Methionine + Thioredoxin disulfide + H2O <=> L-Methionine S-oxide + Thioredoxin (R02025, EC 1.8.4.14). Catalysed by L-methionine (R)-S-oxide reductase: NYR17_06720.
* (2R)-3-Sulfolactate <=> 3-Sulfopyruvate. (2R)-3-Sulfolactate + NAD+ <=> 3-Sulfopyruvate + NADH + H+ (R07136, EC 1.1.1.37). Catalysed by malate dehydrogenase: NYR17_07810.
